Tricarboxylic acid cycle in Sandaracinus amylolyticus

Class: Carbohydrate metabolism. Proteins placed by automatic annotation (unreviewed entries).

Sub-pathway: (S)-malate from fumarate
Step 1 of 1: fumarate hydratase (EC 4.2.1.2). Genes: fumC (DB32_004719, A0A0F6YJA2)
  (S)-malate = fumarate + H2O [RHEA:12460]

Sub-pathway: isocitrate from oxaloacetate
Step 1 of 2: citrate synthase (unknown stereospecificity) (EC 2.3.3.16); citrate (Si)-synthase (EC 2.3.3.1). Genes: DB32_001770 (A0A0F6W151), DB32_006309 (A0A0F6YME3)
  oxaloacetate + acetyl-CoA + H2O = citrate + CoA + H(+) [RHEA:16845]
Step 2 of 2: aconitate hydratase (EC 4.2.1.3); 2-methylisocitrate dehydratase (EC 4.2.1.99). Genes: DB32_003399 (A0A0F6W333)
  citrate = D-threo-isocitrate [RHEA:10336]
  (2S,3R)-3-hydroxybutane-1,2,3-tricarboxylate = 2-methyl-cis-aconitate + H2O [RHEA:17941]

Sub-pathway: succinate from succinyl-CoA (ligase route)
Step 1 of 1: succinate--CoA ligase (ADP-forming) (EC 6.2.1.5); succinate--CoA ligase (GDP-forming) (EC 6.2.1.4). Genes: sucC (DB32_003680, A0A0F6W3G9), sucD (DB32_003681, A0A0F6YI30)
  succinate + ATP + CoA = succinyl-CoA + ADP + phosphate [RHEA:17661]
  GTP + succinate + CoA = succinyl-CoA + GDP + phosphate [RHEA:22120]

Not placed at a step:
Other members. Genes: DB32_006310 (A0A0F6W760)
